# Selenocompound metabolism - Gemella sp. oral taxon 928
KEGG pathway got00450
Organism: Gemella sp. oral taxon 928 (Prokaryotes > Bacteria > Bacilli > Gemella)
Derived from the reference map by orthology, which does not show that the pathway is active here.
Class: Metabolism > Metabolism of other amino acids

Reactions
L-Selenocysteine => L-Alanine + Hydrogen selenide. L-Selenocysteine + Reduced acceptor <=> Hydrogen selenide + L-Alanine + Acceptor (R03599, EC 4.4.1.16). Catalysed by cysteine desulfurase / selenocysteine lyase: AXE85_04925.
Hydrogen selenide => Selenophosphoric acid. ATP + Hydrogen selenide + H2O <=> AMP + Selenophosphoric acid + Orthophosphate (R03595, EC 2.7.9.3). Catalysed by selenide, water dikinase: AXE85_07690.
L-Seryl-tRNA(Sec) + Selenophosphoric acid => L-Selenocysteinyl-tRNA(Sec). L-Seryl-tRNA(Sec) + Selenophosphoric acid <=> L-Selenocysteinyl-tRNA(Sec) + Orthophosphate (R08219, EC 2.9.1.1). Catalysed by L-seryl-tRNA(Ser) seleniumtransferase: AXE85_07665.
L-Selenocystathionine => Selenohomocysteine. L-Selenocystathionine + H2O <=> Selenohomocysteine + Ammonia + Pyruvate (R04941, EC 4.4.1.13). Catalysed by cysteine-S-conjugate beta-lyase: AXE85_06740; cysteine-S-conjugate beta-lyase: AXE85_04730.
Selenohomocysteine => L-Selenomethionine. Selenohomocysteine + 5-Methyltetrahydropteroyltri-L-glutamate <=> L-Selenomethionine + Tetrahydropteroyltri-L-glutamate (R09365, EC 2.1.1.14). Catalysed by 5-methyltetrahydropteroyltriglutamate--homocysteine methyltransferase: AXE85_01685, AXE85_02545, AXE85_06005.
L-Selenomethionine => Selenomethionyl-tRNA(Met). ATP + L-Selenomethionine + tRNA(Met) <=> AMP + Diphosphate + Selenomethionyl-tRNA(Met) (R04773, EC 6.1.1.10). Catalysed by methionyl-tRNA synthetase: AXE85_02150.
Selenite => Hydrogen selenide. Hydrogen selenide + 3 NADP+ + 3 H2O <=> Selenite + 3 NADPH + 5 H+ (R03596, EC 1.8.1.9). Catalysed by thioredoxin reductase (NADPH): AXE85_05275.
Methylselenic acid => Methaneselenol. 2 NADPH + 2 H+ + Methylselenic acid <=> 2 NADP+ + 2 H2O + Methaneselenol (R09372, EC 1.8.1.9). Catalysed by thioredoxin reductase (NADPH): AXE85_05275.
